MapMan bin: Protein modification > targeting peptide maturation > endomembrane system > gamma secretase complex > component APH1
Species: Utricularia gibba
Database: MapMan bin assignment (PLAZA 5.0)
Identifier: 18.11.1.5.4
Parent bin: Protein modification > targeting peptide maturation > endomembrane system > gamma secretase complex

Genes assigned to this bin (1):
- unitig_747.g21541
